Cytoskeleton organisation > plastid movement > WEB1-PMI2 actin filament reorganisation complex > component PMI2
Allium sativum, MapMan bin assignment (PLAZA 5.0)

Identifier: 20.5.7.2
Parent bin: Cytoskeleton organisation > plastid movement > WEB1-PMI2 actin filament reorganisation complex

Genes assigned to this bin (1):
- Asa6G04270
